A KEGG organism pathway
Organism: Pseudomonas vanderleydeniana (Prokaryotes > Bacteria > other Gammaproteobacteria > Pseudomonas)
The steps and any description are KEGG's general ones. This genome's genes are matched to them by orthology.

## Reaction sequence 1
1. GTP => 2,5-Diamino-6-(5-phospho-D-ribosylamino)pyrimidin-4(3H)-one. GTP + 4 H2O <=> Formate + 2,5-Diamino-6-(5-phospho-D-ribosylamino)pyrimidin-4(3H)-one + 2 Orthophosphate (R00425, EC 3.5.4.25). Catalysed by GTP cyclohydrolase II: ribA (HU752_029070); 3,4-dihydroxy 2-butanone 4-phosphate synthase / GTP cyclohydrolase II: HU752_013995, ribB (HU752_029100).
2. 2,5-Diamino-6-(5-phospho-D-ribosylamino)pyrimidin-4(3H)-one => 5-Amino-6-(5'-phosphoribosylamino)uracil. 2,5-Diamino-6-(5-phospho-D-ribosylamino)pyrimidin-4(3H)-one + H2O <=> 5-Amino-6-(5'-phosphoribosylamino)uracil + Ammonia (R03459, EC 3.5.4.26). Catalysed by diaminohydroxyphosphoribosylaminopyrimidine deaminase / 5-amino-6-(5-phosphoribosylamino)uracil reductase: ribD (HU752_029110).
3. 5-Amino-6-(5'-phosphoribosylamino)uracil => 5-Amino-6-(5'-phospho-D-ribitylamino)uracil. 5-Amino-6-(5'-phospho-D-ribitylamino)uracil + NADP+ <=> 5-Amino-6-(5'-phosphoribosylamino)uracil + NADPH + H+ (R03458, EC 1.1.1.193). Catalysed by diaminohydroxyphosphoribosylaminopyrimidine deaminase / 5-amino-6-(5-phosphoribosylamino)uracil reductase: ribD.
4. 5-Amino-6-(5'-phospho-D-ribitylamino)uracil => 5-Amino-6-(1-D-ribitylamino)uracil. 5-Amino-6-(5'-phospho-D-ribitylamino)uracil + H2O <=> 5-Amino-6-(1-D-ribitylamino)uracil + Orthophosphate (R07280, EC 3.1.3.104). Catalysed by FMN hydrolase / 5-amino-6-(5-phospho-D-ribitylamino)uracil phosphatase: HU752_031550.
5. New starting compound: D-Ribulose 5-phosphate => L-3,4-Dihydroxybutan-2-one 4-phosphate. D-Ribulose 5-phosphate <=> L-3,4-Dihydroxybutan-2-one 4-phosphate + Formate (R07281, EC 4.1.99.12). Catalysed by 3,4-dihydroxy 2-butanone 4-phosphate synthase / GTP cyclohydrolase II: HU752_013995, ribB.
6. 5-Amino-6-(1-D-ribitylamino)uracil + L-3,4-Dihydroxybutan-2-one 4-phosphate => 6,7-Dimethyl-8-(D-ribityl)lumazine. 5-Amino-6-(1-D-ribitylamino)uracil + L-3,4-Dihydroxybutan-2-one 4-phosphate <=> 6,7-Dimethyl-8-(D-ribityl)lumazine + 2 H2O + Orthophosphate (R04457, EC 2.5.1.78). Catalysed by 6,7-dimethyl-8-ribityllumazine synthase: HU752_026045, ribE (HU752_029095).
7. 6,7-Dimethyl-8-(D-ribityl)lumazine => Riboflavin. 2 6,7-Dimethyl-8-(D-ribityl)lumazine <=> Riboflavin + 5-Amino-6-(1-D-ribitylamino)uracil (R00066, EC 2.5.1.9). Catalysed by riboflavin synthase: HU752_029105.
8. Riboflavin => FMN. ATP + Riboflavin <=> ADP + FMN (R00549, EC 2.7.1.26). Catalysed by riboflavin kinase / FMN adenylyltransferase: ribF (HU752_005190).
9. FMN => FAD. ATP + FMN <=> Diphosphate + FAD (R00161, EC 2.7.7.2). Catalysed by riboflavin kinase / FMN adenylyltransferase: ribF.

## Further reactions
  FMN => Riboflavin. FMN + H2O <=> Riboflavin + Orthophosphate (R00548, EC 3.1.3.102). Catalysed by FMN hydrolase / 5-amino-6-(5-phospho-D-ribitylamino)uracil phosphatase: HU752_031550.
  FMN => Reduced FMN. Reduced FMN + NAD+ <=> FMN + NADH + H+ (R05705, EC 1.5.1.36). Catalysed by 4-hydroxyphenylacetate 3-hydroxylase, reductase component: HU752_019635.
  Reduced FMN => Dimethylbenzimidazole. Reduced FMN + Oxygen <=> Dimethylbenzimidazole + D-Erythrose 4-phosphate + H2O (R09083, EC 1.13.11.79). Catalysed by 5,6-dimethylbenzimidazole synthase: bluB (HU752_025660).
  Dimethylallyl phosphate + Reduced FMN => Prenylated FMNH2. Dimethylallyl phosphate + Reduced FMN <=> Prenylated FMNH2 + Orthophosphate (R11225, EC 2.5.1.129). Catalysed by flavin prenyltransferase: ubiX (HU752_004495).
  FMN => Reduced FMN. Reduced FMN + NADP+ <=> FMN + NADPH + H+ (R05706, EC 1.5.1.38). Catalysed by FMN reductase: ssuE (HU752_002210), msuE (HU752_023015).
  Riboflavin => Reduced riboflavin. Reduced riboflavin + NAD+ <=> Riboflavin + NADH + H+ (R09750, EC 1.5.1.36). Catalysed by 4-hydroxyphenylacetate 3-hydroxylase, reductase component: HU752_019635.
  FAD => FADH2. FADH2 + NAD+ <=> FAD + NADH + H+ (R09748, EC 1.5.1.36). Catalysed by 4-hydroxyphenylacetate 3-hydroxylase, reductase component: HU752_019635.
  Dimethylallyl diphosphate => Dimethylallyl phosphate. Dimethylallyl diphosphate + H2O <=> Dimethylallyl phosphate + Orthophosphate (R12896, EC 3.6.1.-). Catalysed by ADP-ribose diphosphatase: HU752_003490, HU752_013225.

## Compounds on the reference map, across all species
FAD; GTP; FMN; D-Ribulose 5-phosphate; Dimethylallyl diphosphate; Riboflavin; Ribitol; Reduced riboflavin; 5-Amino-6-(5'-phosphoribosylamino)uracil; 2,5-Diamino-6-(5-phospho-D-ribosylamino)pyrimidin-4(3H)-one; FADH2; Prenol; Lumichrome; Reduced FMN; Dimethylbenzimidazole; 6,7-Dimethyl-8-(D-ribityl)lumazine; 5-Amino-6-(5'-phospho-D-ribitylamino)uracil; 5-Amino-6-(1-D-ribitylamino)uracil; 7-Hydroxy-6-methyl-8-ribityllumazine; L-3,4-Dihydroxybutan-2-one 4-phosphate; 2-Amino-5-formylamino-6-(5-phospho-D-ribosylamino)pyrimidin-4(3H)-one; 2,5-Diamino-6-(5-phospho-D-ribitylamino)pyrimidin-4(3H)-one; Dimethylallyl phosphate; Prenylated FMNH2

The pathway described above: Riboflavin metabolism - Pseudomonas vanderleydeniana
KEGG pathway pvw00740
Class: Metabolism > Metabolism of cofactors and vitamins

## Modules complete in this genome
  Riboflavin biosynthesis, plants and bacteria, GTP => riboflavin/FMN/FAD (M00125)

## Related pathways
  Pentose phosphate pathway; Pentose and glucuronate interconversions; Purine metabolism; Porphyrin metabolism; Terpenoid backbone biosynthesis
